# Oocyte meiosis - Polyodon spathula (Mississippi paddlefish)
KEGG pathway pspa04114
Organism: Polyodon spathula (Mississippi paddlefish) (Eukaryotes > Animals > Fishes > other Actinopterygii)
Projected from a reference pathway through KEGG orthologs, so not all of it need apply to this organism.
Class: Cellular Processes > Cell growth and death

During meiosis, a single round of DNA replication is followed by two rounds of chromosome segregation, called meiosis I and meiosis II. At meiosis I, homologous chromosomes recombine and then segregate to opposite poles, while the sister chromatids segregate from each other at meoisis II. In vertebrates, immature oocytes are arrested at the PI (prophase of meiosis I). The resumption of meiosis is stimulated by progesterone, which carries the oocyte through two consecutive M-phases (MI and MII) to a second arrest at MII. The key activity driving meiotic progression is the MPF (maturation-promoting factor), a heterodimer of CDC2 (cell division cycle 2 kinase) and cyclin B. In PI-arrested oocytes, MPF is initially inactive and is activated by the dual-specificity CDC25C phosphatase as the result of new synthesis of Mos induced by progesterone. MPF activation mediates the transition from the PI arrest to MI. The subsequent decrease in MPF levels, required to exit from MI into interkinesis, is induced by a negative feedback loop, where CDC2 brings about the activation of the APC (anaphase-promoting complex), which mediates destruction of cyclin B. Re-activation of MPF for MII requires re-accumulation of high levels of cyclin B as well as the inactivation of the APC by newly synthesized Emi2 and other components of the CSF (cytostatic factor), such as cyclin E or high levels of Mos. CSF antagonizes the ubiquitin ligase activity of the APC, preventing cyclin B destruction and meiotic exit until fertilization occurs. Fertilization triggers a transient increase in cytosolic free Ca2+, which leads to CSF inactivation and cyclin B destruction through the APC. Then eggs are released from MII into the first embryonic cell cycle.

[Interactions and regulation (reference wiring, genes placed by orthology)]
* 121295106 [INS]/121330389 [INS]/121305882 [INS] activates igf1ra/121294410 [IGF1R].
* igf1 group (igf1, 121300243 [IGF1], 121300319 [IGF1], 121319666 [IGF1]) activates igf1ra/121294410 [IGF1R].
* Progesterone is linked to 121321261 [PGR], 121295415 [AR]/121318934 [AR] and 121309295 [AURKA]/121319424 [AURKA]/121319425 [AURKA] (relation type not given).
* 121309295 [AURKA]/121319424 [AURKA]/121319425 [AURKA] activates 121296885 [CPEB] group (121296885 [CPEB], 121298851 [CPEB], 121294278 [CPEB], 121321878 [CPEB], 121329934 [CPEB], 121324240 [CPEB], 121324613 [CPEB], 121325233 [CPEB]) by phosphorylation.
* 121326749 [PKA]/121310175 [PKA]/121331016 [PKA] inhibits 121323933 [CDC25C] by phosphorylation.
* 121323933 [CDC25C] activates 121325792 [CDK1]/121321871 [CDK1] by dephosphorylation.
* 121300783 [PLK1]/121330472 [PLK1] activates 121296885 [CPEB] group by phosphorylation.
* mos activates map2k1/121294557 [MAP2K1]/121304127 [MAP2K1] by phosphorylation.
* mos inhibits pkmyt1 by phosphorylation.
* map2k1/121294557 [MAP2K1]/121304127 [MAP2K1] activates mapk3 group (mapk3, 121297147 [ERK], 121307738 [ERK], 121305215 [ERK]) by phosphorylation.
* mapk3 group activates rps6ka2 group (rps6ka2, 121295601 [RPS6KA], 121316869 [RPS6KA], 121302926 [RPS6KA], 121303256 [RPS6KA], 121318776 [RPS6KA]) by phosphorylation.
* rps6ka2 group activates bub1 by phosphorylation.
* rps6ka2 group inhibits pkmyt1 by phosphorylation.
* pkmyt1 inhibits 121325792 [CDK1]/121321871 [CDK1] by phosphorylation.
* bub1 activates mad2l1 group (mad2l1, mad1l1, 121328376 [MAD2L2], 121328397 [MAD2L2]).
* bub1 acts indirectly on 121315139 [SGOL1]/121313658 [SGOL1].
* mad2l1 group inhibits anapc1 group (anapc1, anapc2, anapc4, anapc5, cdc23, anapc10, anapc11, cdc26, anapc15, 121301897 [APC3], 121324587 [APC3], 121320698 [APC6], 121327963 [APC6], 121297533 [APC7], 121300219 [APC7], 121321149 [APC10], 121309512 [APC13], 121326257 [APC16], 121321838 [APC16]) by phosphorylation.
* 121315139 [SGOL1]/121313658 [SGOL1] binds the complex of ppp2r5b group (ppp2r5b, 121315690 [PPP2R5], 121315959 [PPP2R5], 121316772 [PPP2R5], 121317086 [PPP2R5], 121329871 [PPP2R5], 121330040 [PPP2R5], 121324264 [PPP2R5], 121324682 [PPP2R5]) + ppp2cb group (ppp2cb, 121298657 [PPP2R1], 121309384 [PPP2R1], 121303981 [PPP2R1], 121304409 [PPP2R1], 121297320 [PPP2C], 121316582 [PPP2C], 121324408 [PPP2C]).
* The complex of ppp2r5b group + ppp2cb group activates rec8b.
* cth1 inhibits fbxo5.
* fbxo5 inhibits 121327247 [CDC20]/121331183 [CDC20].
* The complex of spdya + 121325792 [CDK1]/121321871 [CDK1] activates 121323933 [CDC25C] by phosphorylation.
* cdk2/121321977 [CDK2] activates 121323933 [CDC25C] by phosphorylation.
* calml4a group (calml4a, calm3a, 121294605 [CALM], 121316330 [CALM], 121316692 [CALM], 121329906 [CALM], 121323988 [CALM], 121304911 [CALM]) activates 121296291 [PPP3C] group (121296291 [PPP3C], 121297616 [PPP3C], 121325811 [PPP3C], 121321999 [PPP3C], 121302376 [PPP3C], 121303088 [PPP3C], 121324996 [PPP3C], 121316113 [PPP3R], 121317240 [PPP3R], 121318631 [PPP3R]) and 121295509 [CAMK2] group (121295509 [CAMK2], 121296837 [CAMK2], 121321778 [CAMK2], 121322582 [CAMK2], 121303013 [CAMK2], 121323838 [CAMK2], 121325571 [CAMK2]).
* 121296291 [PPP3C] group activates the complex of anapc1 group + 121327247 [CDC20]/121331183 [CDC20] by dephosphorylation.
* The complex of anapc1 group + 121327247 [CDC20]/121331183 [CDC20] inhibits 121297530 [PTTG]/121297569 [PTTG]/121324811 [PTTG] and 121300671 [CCNB1] group (121300671 [CCNB1], 121300682 [CCNB1], 121326955 [CCNB1], 121317063 [CCNB1], 121317073 [CCNB1]) by ubiquitination.
* 121297530 [PTTG]/121297569 [PTTG]/121324811 [PTTG] inhibits espl1.
* espl1 inhibits rec8b.
* 121295509 [CAMK2] group inhibits 121313235 [FBXO43]/121313877 [FBXO43] and 121323933 [CDC25C] by phosphorylation.
* 121313235 [FBXO43]/121313877 [FBXO43] inhibits 121327247 [CDC20]/121331183 [CDC20].
* The complex of rbx1 group (rbx1, 121312791 [CUL1], 121314253 [CUL1], 121297582 [SKP1], 121324310 [SKP1]) + 121297128 [FBXW1_11] group (121297128 [FBXW1_11], 121326084 [FBXW1_11], 121321847 [FBXW1_11], 121324395 [FBXW1_11]) inhibits fbxo5.
* ywhaqa group (ywhaqa, ywhaba, ywhae1, 121297946 [YWHAB_Q_Z], 121314939 [YWHAB_Q_Z], 121315401 [YWHAB_Q_Z], 121313242 [YWHAB_Q_Z], 121297394 [YWHAG_H], 121300130 [YWHAG_H], 121308007 [YWHAG_H]) dissociates from 121323933 [CDC25C].
* mapk13 group (mapk13, mapk11, 121298255 [P38], 121299883 [P38], zgc:171775, 121317948 [P38], 121304626 [P38], 121304667 [P38]) activates 121323933 [CDC25C] by phosphorylation.
* ppp1cb group (ppp1cb, 121297200 [PPP1C], 121300004 [PPP1C], 121307312 [PPP1C], 121302127 [PPP1C], 121317328 [PPP1C], 121310072 [PPP1C]) activates 121323933 [CDC25C] by dephosphorylation.
* The complex of rbx1 group + 121297128 [FBXW1_11] group inhibits 121313235 [FBXO43]/121313877 [FBXO43].
* The complex of ccne2 group (ccne2, ccne1, 121296104 [CCNE], 121313217 [CCNE]) + cdk2/121321977 [CDK2] inhibits anapc1 group by phosphorylation.
* ppp2cb group activates 121313235 [FBXO43]/121313877 [FBXO43] by dephosphorylation.
* 121300783 [PLK1]/121330472 [PLK1] inhibits 121313235 [FBXO43]/121313877 [FBXO43] by phosphorylation.
* The complex of rbx1 group + 121297128 [FBXW1_11] group inhibits 121313235 [FBXO43]/121313877 [FBXO43].
* The complex of anapc1 group + 121327247 [CDC20]/121331183 [CDC20] inhibits ccnp/121294513 [CCNB2]/121299044 [CCNB2] by ubiquitination.
* The complex of 121325792 [CDK1]/121321871 [CDK1] + ccnp/121294513 [CCNB2]/121299044 [CCNB2] activates slka group (slka, 121321721 [SLK], 121302085 [SLK], 121302987 [SLK]), 121323933 [CDC25C] and 121296885 [CPEB] group by phosphorylation.
* slka group activates 121300783 [PLK1]/121330472 [PLK1] by phosphorylation.
* 121300783 [PLK1]/121330472 [PLK1] activates 121323933 [CDC25C] by phosphorylation.
* The complex of anapc1 group + 121327247 [CDC20]/121331183 [CDC20] inhibits ccnp/121294513 [CCNB2]/121299044 [CCNB2] and 121297530 [PTTG]/121297569 [PTTG]/121324811 [PTTG] by ubiquitination.
* The complex of 121300671 [CCNB1] group + 121325792 [CDK1]/121321871 [CDK1] inhibits 121313235 [FBXO43]/121313877 [FBXO43] by phosphorylation.

[Genes]
* 121295106: insulin-like [K04526]
* 121330389: insulin-like [K04526]
* 121305882: insulin-2 [K04526]
* 121300243: uncharacterized protein LOC121300243 [K05459]
* 121300319: uncharacterized protein LOC121300319 [K05459]
* igf1 (121318433): insulin-like growth factor I [K05459]
* 121319666: insulin-like growth factor I [K05459]
* igf1ra (121298882): insulin-like growth factor 1a receptor isoform X1 [K05087; EC 2.7.10.1]
* 121294410: insulin-like growth factor 1 receptor [K05087; EC 2.7.10.1]
* 121321261: progesterone receptor-like [K08556]
* 121295415: androgen receptor-like [K08557]
* 121318934: androgen receptor-like isoform X1 [K08557]
* 121313146: adenylate cyclase type 1-like [K08041; EC 4.6.1.1]
* 121314511: adenylate cyclase type 1-like isoform X1 [K08041; EC 4.6.1.1]
* 121314788: adenylate cyclase type 2-like [K08042; EC 4.6.1.1]
* 121309305: adenylate cyclase type 2-like [K08042; EC 4.6.1.1]
* adcy3a (121316002): adenylate cyclase type 3 isoform X1 [K08043; EC 4.6.1.1]
* 121305249: adenylate cyclase type 2-like [K08044; EC 4.6.1.1]
* 121307360: adenylate cyclase type 2-like isoform X1 [K08044; EC 4.6.1.1]
* 121322506: adenylate cyclase type 5-like isoform X1 [K08045; EC 4.6.1.1]
* 121322974: adenylate cyclase type 5-like [K08045; EC 4.6.1.1]
* adcy6a (121309011): adenylate cyclase type 6 isoform X1 [K08046; EC 4.6.1.1]
* 121296167: adenylate cyclase type 2-like isoform X1 [K08047; EC 4.6.1.1]
* 121325516: adenylate cyclase type 2-like isoform X1 [K08047; EC 4.6.1.1]
* adcy8 (121309014): adenylate cyclase type 8 [K08048; EC 4.6.1.1]
* 121300452: adenylate cyclase type 9-like isoform X1 [K08049; EC 4.6.1.1]
* 121330489: adenylate cyclase type 9-like isoform X1 [K08049; EC 4.6.1.1]
* 121326749: cAMP-dependent protein kinase catalytic subunit beta isoform X1 [K04345; EC 2.7.11.11]
* 121310175: cAMP-dependent protein kinase catalytic subunit alpha isoform X1 [K04345; EC 2.7.11.11]
* 121331016: cAMP-dependent protein kinase catalytic subunit beta-like isoform X1 [K04345; EC 2.7.11.11]
* 121309295: aurora kinase C-like [K11481; EC 2.7.11.1]
* 121319424: aurora kinase B-like isoform X1 [K11481; EC 2.7.11.1]
* 121319425: aurora kinase B-like isoform X1 [K11481; EC 2.7.11.1]
* 121296885: cytoplasmic polyadenylation element-binding protein 4-like isoform X1 [K02602]
* 121298851: cytoplasmic polyadenylation element-binding protein 1-like isoform X1 [K02602]
* 121294278: cytoplasmic polyadenylation element-binding protein 1-like [K02602]
* 121321878: cytoplasmic polyadenylation element-binding protein 3-like isoform X1 [K02602]
* 121329934: cytoplasmic polyadenylation element-binding protein 2-like isoform X1 [K02602]
* 121324240: cytoplasmic polyadenylation element-binding protein 4-like isoform X1 [K02602]
* 121324613: cytoplasmic polyadenylation element-binding protein 2-like isoform X1 [K02602]
* 121325233: cytoplasmic polyadenylation element-binding protein 3-like isoform X1 [K02602]
* mos (121309449): proto-oncogene serine/threonine-protein kinase mos [K04367; EC 2.7.11.1]
* 121294557: dual specificity mitogen-activated protein kinase kinase 1-like [K04368; EC 2.7.12.2]
* map2k1 (121298929): dual specificity mitogen-activated protein kinase kinase 1 [K04368; EC 2.7.12.2]
* 121304127: dual specificity mitogen-activated protein kinase kinase 1-like [K04368; EC 2.7.12.2]
* 121297147: mitogen-activated protein kinase 1-like [K04371; EC 2.7.11.24]
* mapk3 (121306857): mitogen-activated protein kinase 3 isoform X1 [K04371; EC 2.7.11.24]
* 121307738: mitogen-activated protein kinase 1 [K04371; EC 2.7.11.24]
* 121305215: mitogen-activated protein kinase 1-like [K04371; EC 2.7.11.24]
* 121295601: ribosomal protein S6 kinase alpha-6 isoform X1 [K04373; EC 2.7.11.1]
* rps6ka2 (121315764): ribosomal protein S6 kinase alpha-2 isoform X1 [K04373; EC 2.7.11.1]
* 121316869: ribosomal protein S6 kinase alpha-2-like [K04373; EC 2.7.11.1]
* 121302926: ribosomal protein S6 kinase alpha-3 [K04373; EC 2.7.11.1]
* 121303256: ribosomal protein S6 kinase alpha-1 isoform X1 [K04373; EC 2.7.11.1]
* 121318776: ribosomal protein S6 kinase alpha-6-like isoform X1 [K04373; EC 2.7.11.1]
* pkmyt1 (121305212): membrane-associated tyrosine- and threonine-specific cdc2-inhibitory kinase [K06633; EC 2.7.11.1]
* 121297946: 14-3-3 protein beta/alpha-1-like [K16197]
* 121314939: 14-3-3 protein beta/alpha-1-like [K16197]
* 121315401: 14-3-3 protein beta/alpha-1-like [K16197]
* ywhaqa (121317537): tyrosine 3-monooxygenase/tryptophan 5-monooxygenase activation protein, theta polypeptide a [K16197]
* 121313242: 14-3-3 protein beta/alpha-1-like [K16197]
* ywhaba (121319475): 14-3-3 protein beta/alpha-A isoform X1 [K16197]
* ywhae1 (121308632): tyrosine 3-monooxygenase/tryptophan 5-monooxygenase activation protein, epsilon polypeptide 1 isoform X1 [K06630]
* 121297394: 14-3-3 protein eta isoform X1 [K16198]
* 121300130: 14-3-3 protein eta isoform X1 [K16198]
* 121308007: 14-3-3 protein gamma-B [K16198]
* spdya (121317335): speedy protein A [K08694]
* 121325792: cyclin-dependent kinase 1-B-like isoform X1 [K02087; EC 2.7.11.22, 2.7.11.23]
* 121321871: cyclin-dependent kinase 1-B [K02087; EC 2.7.11.22, 2.7.11.23]
* 121321977: cyclin-dependent kinase 2-like [K02206; EC 2.7.11.22]
* cdk2 (121309065): cyclin-dependent kinase 2 [K02206; EC 2.7.11.22]
* 121298255: mitogen-activated protein kinase 14A-like isoform X1 [K04441; EC 2.7.11.24]
* mapk13 (121299882): mitogen-activated protein kinase 13 isoform X1 [K04441; EC 2.7.11.24]
* 121299883: mitogen-activated protein kinase 14A isoform X1 [K04441; EC 2.7.11.24]
* zgc:171775 (121328667): STKc_p38 domain-containing protein [K04441; EC 2.7.11.24]
* 121317948: mitogen-activated protein kinase 12-like isoform X1 [K04441; EC 2.7.11.24]
* mapk11 (121317949): mitogen-activated protein kinase 11 [K04441; EC 2.7.11.24]
* 121304626: mitogen-activated protein kinase 14A isoform X1 [K04441; EC 2.7.11.24]
* 121304667: mitogen-activated protein kinase 13-like [K04441; EC 2.7.11.24]
* 121297200: serine/threonine-protein phosphatase PP1-gamma catalytic subunit A isoform X1 [K06269; EC 3.1.3.16]
* 121300004: serine/threonine-protein phosphatase PP1-gamma catalytic subunit A [K06269; EC 3.1.3.16]
* 121307312: serine/threonine-protein phosphatase alpha-2 isoform-like [K06269; EC 3.1.3.16]
* ppp1cb (121316199): serine/threonine-protein phosphatase PP1-beta catalytic subunit [K06269; EC 3.1.3.16]
* 121302127: serine/threonine-protein phosphatase PP1-alpha catalytic subunit-like [K06269; EC 3.1.3.16]
* 121317328: serine/threonine-protein phosphatase PP1-beta catalytic subunit [K06269; EC 3.1.3.16]
* 121310072: serine/threonine-protein phosphatase PP1-beta catalytic subunit-like isoform X1 [K06269; EC 3.1.3.16]
* slka (121325707): STE20-like serine/threonine-protein kinase isoform X1 [K08836; EC 2.7.11.1]
* 121321721: STE20-like serine/threonine-protein kinase isoform X1 [K08836; EC 2.7.11.1]
* 121302085: serine/threonine-protein kinase 10-like [K08836; EC 2.7.11.1]
* 121302987: STE20-like serine/threonine-protein kinase [K08836; EC 2.7.11.1]
* 121300783: serine/threonine-protein kinase PLK1-like [K06631; EC 2.7.11.21]
* 121330472: serine/threonine-protein kinase PLK1-like [K06631; EC 2.7.11.21]
* 121323933: M-phase inducer phosphatase 1-B-like [K05867; EC 3.1.3.48]
* 121294513: G2\/mitotic-specific cyclin-B2-like isoform X1 [K21770]
* 121299044: G2\/mitotic-specific cyclin-B2-like isoform X1 [K21770]
* ccnp (121304856): G2/mitotic-specific cyclin-B2 [K21770]
* cth1 (121306254): cysteine three histidine 1 [K13056]
* rbx1 (121306188): E3 ubiquitin-protein ligase RBX1 [K03868; EC 2.3.2.32]
* 121312791: cullin-1 isoform X1 [K03347]
* 121314253: cullin-1 isoform X1 [K03347]
* 121297582: S-phase kinase-associated protein 1 [K03094]
* 121324310: S-phase kinase-associated protein 1-like [K03094]
* 121297128: F-box/WD repeat-containing protein 11-like isoform X1 [K03362]
* 121326084: beta-TrCP-like isoform X1 [K03362]
* 121321847: beta-TrCP isoform X1 [K03362]
* 121324395: F-box/WD repeat-containing protein 11 isoform X1 [K03362]
* fbxo5 (121316550): F-box only protein 5 [K10292]
* anapc1 (121317167): anaphase-promoting complex subunit 1 isoform X1 [K03348]
* anapc2 (121310839): anaphase-promoting complex subunit 2 [K03349]
* 121301897: cell division cycle protein 27 homolog isoform X1 [K03350]
* 121324587: cell division cycle protein 27 homolog isoform X1 [K03350]
* anapc4 (121319808): anaphase-promoting complex subunit 4 [K03351]
* anapc5 (121299765): anaphase-promoting complex subunit 5 isoform X1 [K03352]
* 121320698: LOW QUALITY PROTEIN: cell division cycle protein 16 homolog [K03353]
* 121327963: cell division cycle protein 16 homolog isoform X1 [K03353]
* 121297533: anaphase-promoting complex subunit 7 [K03354]
* 121300219: anaphase-promoting complex subunit 7-like [K03354]
* cdc23 (121297010): cell division cycle protein 23 homolog [K03355]
* anapc10 (121296987): anaphase-promoting complex subunit 10 [K03357]
* 121321149: anaphase-promoting complex subunit 10-like isoform X1 [K03357]
* anapc11 (121296548): anaphase-promoting complex subunit 11 [K03358]
* cdc26 (121306659): anaphase-promoting complex subunit CDC26 [K03359]
* 121309512: anaphase-promoting complex subunit 13-like [K12456]
* anapc15 (121302730): anaphase-promoting complex subunit 15 isoform X1 [K25228]
* 121326257: anaphase-promoting complex subunit 16-like [K25229]
* 121321838: anaphase-promoting complex subunit 16 [K25229]
* 121327247: cell division cycle protein 20 homolog isoform X1 [K03363]
* 121331183: cell division cycle protein 20 homolog [K03363]
* 121313235: F-box only protein 43-like [K10318]
* 121313877: F-box only protein 43-like [K10318]
* 121297530: securin-like [K06635]
* 121297569: securin-like [K06635]
* 121324811: securin-like [K06635]
* espl1 (121308896): separin [K02365; EC 3.4.22.49]
* rec8b (121305202): REC8 meiotic recombination protein b [K13054]
* smc1b (121318529): structural maintenance of chromosomes protein 1B isoform X1 [K06636]
* 121305362: structural maintenance of chromosomes protein 1A isoform X1 [K06636]
* 121325778: LOW QUALITY PROTEIN: structural maintenance of chromosomes protein 3-like [K06669]
* 121321859: structural maintenance of chromosomes protein 3 [K06669]
* 121300671: G2\/mitotic-specific cyclin-B1-like [K05868]
* 121300682: G2\/mitotic-specific cyclin-B1-like [K05868]
* 121326955: G2\/mitotic-specific cyclin-B1-like [K05868]
* 121317063: G2\/mitotic-specific cyclin-B1-like [K05868]
* 121317073: G2\/mitotic-specific cyclin-B1-like [K05868]
* bub1 (121316757): mitotic checkpoint serine/threonine-protein kinase BUB1 [K02178; EC 2.7.11.1]
* mad2l1 (121322670): mitotic spindle assembly checkpoint protein MAD2A [K02537]
* 121328376: mitotic spindle assembly checkpoint protein MAD2B [K13728]
* 121328397: mitotic spindle assembly checkpoint protein MAD2B-like isoform X1 [K13728]
* mad1l1 (121300878): mitotic spindle assembly checkpoint protein MAD1 isoform X1 [K06679]
* 121296104: G1\/S-specific cyclin-E1-like [K06626]
* ccne2 (121314970): G1/S-specific cyclin-E2 [K06626]
* 121313217: LOW QUALITY PROTEIN: G1\/S-specific cyclin-E2-like [K06626]
* ccne1 (121325210): G1/S-specific cyclin-E1 [K06626]
* 121315139: shugoshin 1-like isoform X1 [K11580]
* 121313658: shugoshin 1-like isoform X1 [K11580]
* ppp2r5b (121306333): serine/threonine-protein phosphatase 2A 56 kDa regulatory subunit beta isoform [K11584]
* 121315690: serine/threonine-protein phosphatase 2A 56 kDa regulatory subunit delta isoform [K11584]
* 121315959: serine/threonine-protein phosphatase 2A 56 kDa regulatory subunit alpha isoform isoform X1 [K11584]
* 121316772: serine/threonine-protein phosphatase 2A 56 kDa regulatory subunit delta isoform-like [K11584]
* 121317086: serine/threonine-protein phosphatase 2A 56 kDa regulatory subunit alpha isoform-like isoform X1 [K11584]
* 121329871: serine/threonine-protein phosphatase 2A 56 kDa regulatory subunit gamma isoform isoform X1 [K11584]
* 121330040: serine/threonine-protein phosphatase 2A 56 kDa regulatory subunit epsilon isoform [K11584]
* 121324264: serine/threonine-protein phosphatase 2A 56 kDa regulatory subunit gamma isoform isoform X1 [K11584]
* 121324682: serine/threonine-protein phosphatase 2A 56 kDa regulatory subunit epsilon isoform [K11584]
* 121298657: serine/threonine-protein phosphatase 2A 65 kDa regulatory subunit A alpha isoform [K03456]
* 121309384: serine/threonine-protein phosphatase 2A 65 kDa regulatory subunit A alpha isoform-like [K03456]
* 121303981: serine/threonine-protein phosphatase 2A 65 kDa regulatory subunit A beta isoform [K03456]
* 121304409: serine/threonine-protein phosphatase 2A 65 kDa regulatory subunit A alpha isoform-like [K03456]
* ppp2cb (121301154): serine/threonine-protein phosphatase 2A catalytic subunit beta isoform [K04382; EC 3.1.3.16]
* 121297320: serine/threonine-protein phosphatase 2A catalytic subunit alpha isoform [K04382; EC 3.1.3.16]
* 121316582: serine/threonine-protein phosphatase 2A catalytic subunit beta isoform [K04382; EC 3.1.3.16]
* 121324408: serine/threonine-protein phosphatase 2A catalytic subunit alpha isoform isoform X1 [K04382; EC 3.1.3.16]
* 121318987: 1-phosphatidylinositol 4,5-bisphosphate phosphodiesterase zeta-1-like [K05861; EC 3.1.4.11]
* itpr1b (121298161): inositol 1,4,5-trisphosphate receptor type 1 isoform X1 [K04958]
* 121328701: inositol 1,4,5-trisphosphate receptor type 1 isoform X1 [K04958]
* 121318388: inositol 1,4,5-trisphosphate receptor type 2-like [K04959]
* 121319707: inositol 1,4,5-trisphosphate receptor type 2-like isoform X1 [K04959]
* 121299669: inositol 1,4,5-trisphosphate receptor type 3-like isoform X1 [K04960]
* 121304724: inositol 1,4,5-trisphosphate receptor type 3-like isoform X1 [K04960]
* 121294605: calmodulin-like protein 4 [K02183]
* calml4a (121298942): calmodulin-like protein 4a [K02183]
* 121316330: calmodulin-1 [K02183]
* 121316692: calmodulin-1 [K02183]
* calm3a (121303849): calmodulin 3a (phosphorylase kinase, delta) [K02183]
* 121329906: calmodulin-1 [K02183]
* 121323988: calmodulin-1 [K02183]
* 121304911: calmodulin-1 [K02183]
* 121296291: serine/threonine-protein phosphatase 2B catalytic subunit alpha isoform isoform X1 [K04348; EC 3.1.3.16]
* 121297616: serine/threonine-protein phosphatase 2B catalytic subunit alpha isoform-like [K04348; EC 3.1.3.16]
* 121325811: serine/threonine-protein phosphatase 2B catalytic subunit beta isoform-like isoform X1 [K04348; EC 3.1.3.16]
* 121321999: serine/threonine-protein phosphatase 2B catalytic subunit alpha isoform-like isoform X1 [K04348; EC 3.1.3.16]
* 121302376: serine/threonine-protein phosphatase 2B catalytic subunit gamma isoform-like isoform X1 [K04348; EC 3.1.3.16]
* 121303088: serine/threonine-protein phosphatase 2B catalytic subunit gamma isoform-like isoform X1 [K04348; EC 3.1.3.16]
* 121324996: serine/threonine-protein phosphatase 2B catalytic subunit alpha isoform-like isoform X1 [K04348; EC 3.1.3.16]
* 121316113: calcineurin subunit B type 1 [K06268]
* 121317240: calcineurin subunit B type 1-like [K06268]
* 121318631: plastin-3-like [K06268]
* 121295509: calcium/calmodulin-dependent protein kinase type II subunit delta isoform X1 [K04515; EC 2.7.11.17]
* 121296837: calcium/calmodulin-dependent protein kinase type II subunit alpha isoform X1 [K04515; EC 2.7.11.17]
* 121321778: calcium/calmodulin-dependent protein kinase type II subunit gamma-like isoform X1 [K04515; EC 2.7.11.17]
* 121322582: calcium/calmodulin-dependent protein kinase type II delta 1 chain isoform X1 [K04515; EC 2.7.11.17]
* 121303013: calcium/calmodulin-dependent protein kinase type II subunit beta-like [K04515; EC 2.7.11.17]
* 121323838: calcium/calmodulin-dependent protein kinase type II subunit alpha-like [K04515; EC 2.7.11.17]
* 121325571: calcium/calmodulin-dependent protein kinase type II subunit gamma isoform X1 [K04515; EC 2.7.11.17]

[Compounds on the reference map, across all species]
Calcium cation; Progesterone; 3',5'-Cyclic AMP; D-myo-Inositol 1,4,5-trisphosphate

[Related pathways]
* MAPK signaling pathway; Ubiquitin mediated proteolysis; Progesterone-mediated oocyte maturation
